A KEGG organism pathway
Organism: Streptococcus troglodytae (Prokaryotes > Bacteria > Bacilli > Streptococcus)
The steps and any description are KEGG's general ones. This genome's genes are matched to them by orthology.

Reaction sequence 1
1. D-Glucose 1-phosphate => dTDP-glucose. dTTP + D-Glucose 1-phosphate <=> Diphosphate + dTDP-glucose (R02328, EC 2.7.7.24). Catalysed by glucose-1-phosphate thymidylyltransferase: rmlA (SRT_06550).
2. dTDP-glucose => dTDP-4-oxo-6-deoxy-D-glucose. dTDP-glucose <=> dTDP-4-oxo-6-deoxy-D-glucose + H2O (R06513, EC 4.2.1.46). Catalysed by dTDP-glucose 4,6-dehydratase: rmlB (SRT_06580).
3. dTDP-4-oxo-6-deoxy-D-glucose <=> dTDP-4-dehydro-beta-L-rhamnose (R06514, EC 5.1.3.13). Catalysed by dTDP-4-dehydrorhamnose 3,5-epimerase: rmlC (SRT_06560).
4. dTDP-4-dehydro-beta-L-rhamnose => dTDP-L-rhamnose. dTDP-L-rhamnose + NADP+ <=> dTDP-4-dehydro-beta-L-rhamnose + NADPH + H+ (R02777, EC 1.1.1.133). Catalysed by dTDP-4-dehydrorhamnose reductase: SRT_13180.

The pathway described above: Polyketide sugar unit biosynthesis - Streptococcus troglodytae
KEGG pathway strg00523
Class: Metabolism > Metabolism of terpenoids and polyketides

Modules complete in this genome
- dTDP-L-Rha biosynthesis, Glc-1P => dTDP-L-Rha (M00793)
